EMBL GEMs Flavobacterium succinicans LMG 10402, a genome-scale metabolic model of Flavobacterium succinicans LMG 10402: subsystems with one or two reactions
The model file names no subsystems; reactions are grouped by the subsystem or pathway that their identifiers have in BiGG, VMH, KEGG or MetaCyc, so a group may be only a fragment of its pathway.

Ubiquinone and other terpenoid-quinone biosynthesis
- 2-Oxoglutarate + H+ + Isochorismate => 2-Succinyl-6-hydroxy-2,4-cyclohexadiene-1-carboxylate + CO2 + Pyruvate in the cytosol. 2 succinyl 6 hydroxy 2 4 cyclohexadiene 1 carboxylate synthase (EC 2.2.1.9, 2.5.1.64, 4.1.1.71), encoded by WP_024982525.1.

Carbohydrate Metabolism
- (S)-2-Acetolactate + H+ => CO2 + R Acetoin in the cytosol. Acetolactate decarboxylase (EC 4.1.1.5), no gene assigned.

Fatty Acid Degradation
- Crotonoyl-CoA + H+ + NADH => Butanoyl-CoA + NAD+ in the cytosol. Acyl-CoA dehydrogenase (butanoyl-CoA) (EC 1.3.99.2), encoded by WP_024981088.1 or WP_024981451.1 or WP_024982053.1.
- H+ + Trans-Hex-2-enoyl-CoA + NADH => Hexanoyl-CoA (n-C6:0CoA) + NAD+ in the cytosol. Acyl-CoA dehydrogenase (hexanoyl-CoA) (EC 1.3.1.44), encoded by WP_024981451.1.

Propanoate metabolism
- ATP + CoA + Propionate (n-C3:0) => AMP + Propanoyl-CoA + Diphosphate in the cytosol. Acetyl-CoA synthase (propionate) (EC 6.2.1.17), encoded by WP_024982213.1.
- ATP + Bicarbonate + Propanoyl-CoA => ADP + H+ + (S)-Methylmalonyl-CoA + Phosphate in the cytosol. Propionyl-CoA carboxylase (EC 6.4.1.3), encoded by WP_024980244.1 or (WP_024980244.1 and WP_024980246.1).

Pyruvate Met
- Acetyl phosphate + H2O => Acetate + H+ + Phosphate in the cytosol. Acylphosphatase (2) (EC 3.6.1.7), no gene assigned.

Nucleotides
- DAMP + DATP <=> 2 DADP in the cytosol. Adenylate kinase (d form), encoded by WP_024981485.1.
- ATP + H+ + Sulfate => Adenosine 5'-phosphosulfate + Diphosphate in the cytosol. Sulfate adenylyltransferase (EC 2.7.7.4), encoded by WP_024981945.1 and WP_024981946.1.

Coenzymes and prosthetic groups
- 5-amino-1-(5-phospho-D-ribosyl)imidazole + H2O => 4-Amino-5-hydroxymethyl-2-methylpyrimidine + Glycolaldehyde + 0.5 O2 + Phosphate in the cytosol. 4 amino 5 hydroxymethyl 2 methylpyrimidine synthetase, no gene assigned.

IMP Biosynthesis
- 5-amino-1-(5-phospho-D-ribosyl)imidazole + CO2 <=> 5-amino-1-(5-phospho-D-ribosyl)imidazole-4-carboxylate + H+ in the cytosol. Phosphoribosylaminoimidazole carboxylase (EC 4.1.1.21), encoded by WP_024981481.1 and WP_024981482.1.

Glycerolipid metabolism
- D-Glyceraldehyde + H+ + NADPH => Glycerol + NADP+ in the cytosol. Alcohol dehydrogenase  glycerol  NADP (EC 1.1.1.72), encoded by WP_024980665.1 or WP_024982507.1.
- D-Glyceraldehyde + H2O + NAD+ => (R)-Glycerate + 2 H+ + NADH in the cytosol. D-Glyceraldehyde dehydrogenase (EC 1.2.1.3), encoded by WP_024982089.1.

Tryptophan metabolism
- H2O + NAD+ + Indole 3 acetaldehyde => 2 H+ + NADH + Indole 3 acetate in the cytosol. Aldehyde dehydrogenase (indole-3-acetaldehyde, NAD) (EC 1.2.1.3), encoded by WP_024982089.1.

Phenylalanine, tyrosine and tryptophan biosynthesis
- Chorismate + Ammonium => Anthranilate + H+ + H2O + Pyruvate in the cytosol. Anthranilate synthase 2 (EC 4.1.3.27), encoded by WP_024980927.1 and WP_024980929.1.

beta-Alanine metabolism
- Beta-Alanine + Pyruvate <=> L-Alanine + Malonate semialdehyde in the cytosol. B alanine pyruvate aminotransferase (EC 2.6.1.18), no gene assigned.

Glycine, serine and threonine metabolism
- Glycine betaine + L-Homocysteine => L-Methionine + N,N-Dimethylglycine in the cytosol. Betaine-homocysteine S-methyltransferase (EC 2.1.1.5), no gene assigned.
- FAD + H2O + N,N-Dimethylglycine <=> FADH2 + Formaldehyde + Sarcosine in the cytosol. DMGDH, no gene assigned.

Cellulose Metabolism
- Phosphate + Cellobiose <=> D-Glucose 1-phosphate + D-Glucose in the cytosol. Cellobiose phosphorylase (EC 2.4.1.20), no gene assigned.
- 124 H2O + Celluose (n=500 repeating units, beta-1,4 glc) => 125 Cellulose (n=4 repeating units) in the extracellular space. Endoglucanase (beta-1,4 glc) (extracellular), encoded by WP_024980899.1.

Secondary transporters
- 2-Dehydro-3-deoxy-D-gluconate [extracellular space] + H+ [extracellular space] <=> 2-Dehydro-3-deoxy-D-gluconate [cytosol] + H+ [cytosol]. 2-dehydro-3-deoxy-D-gluconate transport via proton symport, reversible, no gene assigned.
- H+ [extracellular space] + D-Sorbitol [extracellular space] => H+ [cytosol] + D-Sorbitol [cytosol]. D sorbitol transport in via proton symport, encoded by WP_035717229.1.

UTP/CTP de novo Synthesis
- (S)-Dihydroorotate + Menaquinone 6 <=> Orotate + Menaquinol 6 in the cytosol. DHORD3 (EC 1.3.3.1), encoded by WP_024981375.1.

Fatty acid activation
- ATP + CoA + Hexadecanoate (n-C16:0) => AMP + Palmitoyl-CoA (n-C16:0CoA) + Diphosphate in the cytosol. Fatty acid  CoA ligase  hexadecanoate (EC 6.2.1.3), encoded by WP_024981082.1 or WP_051536625.1.

Fatty Acid Metabolism
- ATP + 7 CoA + 6 FAD + 6 H2O + 6 NAD+ + Tetradecanoate (n-C14:0) => 7 Acetyl-CoA + AMP + 6 FADH2 + 6 H+ + 6 NADH + Diphosphate in the cytosol. Fatty acid oxidation (tetradecanoate), no gene assigned.
- ATP + 8 CoA + 6 FAD + 7 H2O + Hexadecenoate (n-C16:1) + 7 NAD+ => 8 Acetyl-CoA + AMP + 6 FADH2 + 7 H+ + 7 NADH + Diphosphate in the cytosol. FAO11, no gene assigned.

Membrane Metabolism
- 5 L Glutamyl L alanine => L-Alanine + 5-Oxoproline in the cytosol. GGLUCT2, no gene assigned.

Putative Transporters
- 4-Aminobutanoate [cytosol] + L-Glutamate [extracellular space] <=> L-Glutamate [cytosol] + 4-Aminobutanoate [extracellular space]. 4-aminobutyrate/glutamate antiport, no gene assigned.

Glutathione metabolism
- 2 Reduced glutathione + Hydrogen peroxide => Oxidized glutathione + 2 H2O in the cytosol. Glutathione peridoxase (EC 1.11.1.9), encoded by WP_081764655.1.
- ATP + 2 H2O + 5-Oxoproline => ADP + L-Glutamate + H+ + Phosphate in the cytosol. 5-Oxoproline amidohydrolase (ATP-hydrolysing) (ir) (EC 3.5.2.9), no gene assigned.

Other Amino Acid Metabolism
- L-Alanine + Reduced glutathione => Cys-Gly + 5 L Glutamyl L alanine in the cytosol. G glutamyltransferase (EC 2.3.2.2), encoded by WP_024980895.1.

Terpenoid backbone biosynthesis
- Hydroxymethylglutaryl CoA => Acetoacetate + Acetyl-CoA in the cytosol. Hydroxymethylglutaryl-CoA lyase (EC 4.1.3.4), encoded by WP_024981376.1.

Fatty acid elongation
- Acetyl-CoA + 20 H+ + 7 Malonyl-CoA + 14 NADPH => 7 CO2 + 8 CoA + 6 H2O + Hexadecanoate (n-C16:0) + 14 NADP+ in the cytosol. B-ketoacyl synthetase (palmitate, n-C16:0) (EC 2.3.1.85), encoded by WP_024979949.1 and WP_024981461.1.

Respiratory chain
- D-Lactate + Menaquinone 6 => Pyruvate + Menaquinol 6 in the cytosol. LDH D1, encoded by WP_035717921.1.

Laminarine Metabolism
- 14 H2O + Laminarin (n=30 repeat units, beta -1,3 glc) => 15 Laminaribiose in the extracellular space. Laminarinase (extracellular), encoded by WP_024982556.1.

Starch and sucrose metabolism
- H2O + Maltose => 2 D-Glucose in the cytosol. Alpha glucosidase (EC 3.2.1.20), encoded by WP_024980989.1.
- Maltose + Phosphate => D-Glucose + Beta D Glucose 1 phosphate in the cytosol. Maltose phosphorylase (EC 2.4.1.8), encoded by WP_024982205.1.

Nicotinate and nicotinamide metabolism
- H+ + Nicotinate + 5-Phospho-alpha-D-ribose 1-diphosphate => Nicotinate D-ribonucleotide + Diphosphate in the cytosol. NAPRTase (EC 2.4.2.11), encoded by WP_024982327.1.

Other
- H+ + Ammonia <=> Ammonium in the cytosol. Ammomnium proton dissociation, spontaneous (no gene).

Biomass and maintenance functions
- ATP + H2O => ADP + H+ + Phosphate in the cytosol. Nucleoside-triphosphatase (ATP) (EC 3.6.4.9), encoded by WP_024980983.1 or WP_024981963.1 or WP_024982607.1.
- ATP + H2O => ADP + H+ + Phosphate in the cytosol. ATP maintenance requirement (EC 3.6.1.15, 3.6.1.3, 3.6.1.5), spontaneous (no gene).

Nitrite metabolism
- Nitrate + Reduced thioredoxin => H2O + Nitrite + Oxidized thioredoxin in the cytosol. NTRARz, encoded by WP_024980078.1.

Aromatic Acid Breakdown
- Phenylacetic acid [extracellular space] <=> Phenylacetic acid [periplasm]. Phenylacetic acid transport via outer membrane porin, encoded by WP_024980527.1.

Gluconeogenesis
- H+ + Pyruvate + Lipoamide => CO2 + S-Acetyldihydrolipoamide in the cytosol. Pyruvate dehydrogenase (lipoamide) (EC 1.2.4.1), encoded by WP_024982142.1.
- CoA + S-Acetyldihydrolipoamide <=> Acetyl-CoA + Dihydrolipoamide in the cytosol. Pyruvate dehydrogenase (dihydrolipoamide) reversible (EC 2.3.1.12), no gene assigned.

Respiration
- ATP + Diphosphate => ADP + Inorganic triphosphate in the cytosol. Polyphosphate kinase, encoded by WP_024979785.1 or WP_024982181.1.
- ATP + Phosphate => ADP + Diphosphate in the cytosol. Polyphosphate kinase, encoded by WP_024979785.1 or WP_024982181.1.

Redox Metabolism
- Hydrogen peroxide + Methanol => Formaldehyde + 2 H2O in the cytosol. Peroxidase (multiple substrates) (EC 1.11.1.7), encoded by WP_024980067.1.

Vitamin B6 metabolism
- O2 + Pyridoxine => Hydrogen peroxide + Pyridoxal in the cytosol. Pyridoxine oxidase (EC 1.4.3.5), encoded by WP_024982690.1.

Pyridoxine Metabolism
- 2 Hydrogen peroxide + Pyridoxamine => 2 H2O + Ammonium + 0.5 O2 + Pyridoxal in the cytosol. Pyridoxal oxidase (EC 1.4.3.5), encoded by WP_024982690.1.

Alternate Carbon source
- H2O + Raffinose => D-Fructose + Melibiose in the periplasm. Raffinose hydrolase (EC 3.2.1.26), no gene assigned.

Pentose and glucuronate interconversions
- H+ [extracellular space] + Ribitol [extracellular space] => H+ [cytosol] + Ribitol [cytosol]. Ribitol transport in via proton symporter, no gene assigned.
- NAD+ + Ribitol <=> H+ + NADH + D-Ribulose in the cytosol. Ribitol dehydrogenase (EC 1.1.1.56), encoded by WP_024980442.1.

Fructose and mannose metabolism
- NAD+ + D-Sorbitol => D-Fructose + H+ + NADH in the cytosol. D sorbitol dehydrogenase  D fructose producing (EC 1.1.1.15), no gene assigned.

Glycogen and sucrose metabolism
- D-Fructose 6-phosphate + UDPglucose => H+ + Sucrose 6-phosphate + UDP in the cytosol. Sucrose phosphate synthase (EC 2.4.1.14), encoded by WP_024982665.1.

FUM transport
- Succinate [cytosol] + Fumarate [extracellular space] <=> Fumarate [cytosol] + Succinate [extracellular space]. Succinate:fumarate antiporter, encoded by WP_024982467.1 or WP_024982487.1.

Cofactor and Prosthetic Group Metabolism
- Hydrogen peroxide + Reduced thioredoxin => 2 H2O + Oxidized thioredoxin in the cytosol. Hydrogen peroxide reductase (thioredoxin) (EC 1.11.1.16), encoded by (WP_024980008.1 and WP_024981075.1) or (WP_024981075.1 and WP_024981304.1).

Aminosugar metabolism
- H2O + UDP-N-acetyl-D-glucosamine => N-Acetyl-D-mannosamine + H+ + UDP in the cytosol. UDP-N-acetyl-D-glucosamine 2-epimerase (Hydrolysis) (EC 5.1.3.7), encoded by WP_024981559.1 or WP_024981591.1.

UREA CYCLE
- 2 H+ + H2O + Urea => CO2 + 2 Ammonium in the cytosol. Urease (EC 3.5.1.5), no gene assigned.

Aromatic Compounds Degradation, Toluene Pathway
- H+ + NADH + O2 + Toluene => H2O + NAD+ + Benzyl alcohol in the cytosol. Toluene monooxygenase  pWW0 (EC 1.14.13, 1.14.13.), no gene assigned.